LPS core biosynthesis in Lunatimonas lonarensis

Class: Bacterial outer membrane biogenesis. Proteins placed by automatic annotation (unreviewed entries).

Member: lipid IVA 3-deoxy-D-manno-octulosonic acid transferase (EC 2.4.99.12). Genes: ADIS_3790 (R7ZNX8)
  lipid IVA (E. coli) + CMP-3-deoxy-beta-D-manno-octulosonate = alpha-Kdo-(2->6)-lipid IVA (E. coli) + CMP + H(+) [RHEA:28066]
